Alanine and Aspartate Metabolism in Marinobacterium litorale DSM 23545
Subsystem of EMBL GEMs Marinobacterium litorale DSM 23545, a genome-scale metabolic model of Marinobacterium litorale DSM 23545. It holds 8 reactions and 11 genes.
The model file names no subsystems; reactions are grouped by the subsystem or pathway that their identifiers have in BiGG, VMH, KEGG or MetaCyc, so a group may be only a fragment of its pathway.

reaction | equation | compartment | EC | gene rule | PMID
Alanine racemase | L-Alanine ⇌ D-Alanine | cytosol | 5.1.1.1 | WP_027852218.1 | -
L-alanine transaminase | 2-Oxoglutarate + L-Alanine ⇌ L-Glutamate + Pyruvate | cytosol | 2.6.1.2 | WP_027852341.1 or WP_027853956.1 or WP_051299286.1 | -
Aspartate transaminase | 2-Oxoglutarate + L-Aspartate ⇌ L-Glutamate + Oxaloacetate | cytosol | 2.6.1.1 | WP_027852341.1 or WP_027854478.1 or WP_051299286.1 or WP_084403893.1 | -
Aspartate semialdehyde dehydrogenase  irreversible | 4-Phospho-L-aspartate + H+ + Nicotinamide adenine dinucleotide phosphate - reduced → L-Aspartate 4-semialdehyde + Nicotinamide adenine dinucleotide phosphate + Phosphate | cytosol | 1.2.1.11 | WP_027853657.1 | -
L-asparaginase | L-Asparagine + H2O → L-Aspartate + Ammonium | periplasm | 3.5.1.38 | WP_027853530.1 | -
L-asparaginase | L-Asparagine + H2O → L-Aspartate + Ammonium | cytosol | 3.5.1.38 | WP_027853530.1 | -
Asparagine synthase (glutamine-hydrolysing) | L-Aspartate + ATP + L-Glutamine + H2O → AMP + L-Asparagine + L-Glutamate + H+ + Diphosphate | cytosol | 6.3.5.4 | WP_027855176.1 or WP_027855248.1 | -
L-aspartate oxidase | L-Aspartate + H2O + O2 → Hydrogen peroxide + Ammonium + Oxaloacetate | cytosol | 1.4.3.2 | WP_027852854.1 | -